Pathway: Insect hormone biosynthesis - Bombyx mandarina (wild silkworm)
KEGG pathway bman00981
Organism: Bombyx mandarina (wild silkworm) (Eukaryotes > Animals > Insects > Lepidoptera)
Projected from a reference pathway through KEGG orthologs, so not all of it need apply to this organism.
Class: Metabolism > Metabolism of terpenoids and polyketides

[Juvenile hormone biosynthesis, insects, farnesyl-PP => juvenile hormone III (module M01047, complete in this genome)]
1. trans,trans-Farnesyl diphosphate => (2E,6E)-Farnesol. trans,trans-Farnesyl diphosphate + 2 H2O <=> (2E,6E)-Farnesol + 2 Orthophosphate (R08144, EC 3.1.3.-). Catalysed by farnesyl diphosphate phosphatase: 114245910.
2. (2E,6E)-Farnesol => 2-trans,6-trans-Farnesal. (2E,6E)-Farnesol + NADP+ <=> 2-trans,6-trans-Farnesal + NADPH + H+ (R03264, EC 1.1.1.216). Catalysed by NADP+-dependent farnesol dehydrogenase: 114247690, 114247691, 114247722.
3. 2-trans,6-trans-Farnesal => Farnesoic acid. 2-trans,6-trans-Farnesal + NAD+ + H2O <=> Farnesoic acid + NADH + H+ (R08146, EC 1.2.1.3). Catalysed by aldehyde dehydrogenase (NAD+): 114239429, 114239779, Aldh (114251112), 114252045, 114252046.
4. Farnesoic acid => Methyl farnesoate. Farnesoic acid + S-Adenosyl-L-methionine <=> Methyl farnesoate + S-Adenosyl-L-homocysteine (R08147, EC 2.1.1.325). Catalysed by juvenile hormone-III synthase: 114243420, 114245881, 114246206, 114246207, 114246208, Jhamt (114246210), 114253317.
5. Methyl farnesoate => Juvenile hormone III. Methyl farnesoate + [Reduced NADPH---hemoprotein reductase] + Oxygen <=> Juvenile hormone III + [Oxidized NADPH---hemoprotein reductase] + H2O (R08148, EC 1.14.14.127). Catalysed by methyl farnesoate epoxidase / farnesoate epoxidase: P450 (114249593).
6. From the product of step 3: Farnesoic acid => Juvenile hormone III acid. Farnesoic acid + [Reduced NADPH---hemoprotein reductase] + Oxygen <=> Juvenile hormone III acid + [Oxidized NADPH---hemoprotein reductase] + H2O (R10925, EC 1.14.14.128). Catalysed by methyl farnesoate epoxidase / farnesoate epoxidase: P450.
7. Juvenile hormone III acid => Juvenile hormone III. Juvenile hormone III acid + S-Adenosyl-L-methionine <=> Juvenile hormone III + S-Adenosyl-L-homocysteine (R08151, EC 2.1.1.325). Catalysed by juvenile hormone-III synthase: 114243420, 114245881, 114246206, 114246207, 114246208, Jhamt, 114253317.

[Molting hormone biosynthesis, insects, 2,22,25-trideoxyecdysone => ecdysone => 20-hydroxyecdysone (module M01013, complete in this genome)]
1. 2,22,25-Trideoxyecdysone <=> 2,22-Dideoxyecdysone (R08133, EC 1.14.-.-). Catalysed by ecdysteroid 25-hydroxylase: phtm (114251010).
2. 2,22-Dideoxyecdysone => 2-Deoxyecdysone. 2,22-Dideoxyecdysone + Oxygen + 2 Reduced adrenal ferredoxin + 2 H+ <=> 2-Deoxyecdysone + 2 Oxidized adrenal ferredoxin + H2O (R08134, EC 1.14.15.44). Catalysed by 3-dehydro-2,22-dideoxyecdysone 22-hydroxylase: dib (114244688).
3. 2-Deoxyecdysone <=> Ecdysone (R08135, EC 1.14.-.-). Catalysed by ecdysteroid 2-hydroxylase: sad (114245356).
4. Ecdysone => 20-Hydroxyecdysone. Ecdysone + Reduced acceptor + Oxygen <=> 20-Hydroxyecdysone + Acceptor + H2O (R02374, EC 1.14.99.22). Catalysed by ecdysone 20-monooxygenase: shd (114243638).

[Further reactions]
Juvenile hormone III acid => (10S)-Juvenile hormone III acid diol. Juvenile hormone III acid + H2O <=> (10S)-Juvenile hormone III acid diol (R08152). Catalysed by juvenile hormone epoxide hydrolase: Jheh-lp2 (114242713), 114249827.
Juvenile hormone III => (10S)-Juvenile hormone III diol. Juvenile hormone III + H2O <=> (10S)-Juvenile hormone III diol (R08153). Catalysed by juvenile hormone epoxide hydrolase: Jheh-lp2, 114249827.
(10S)-Juvenile hormone III diol => (10S)-Juvenile hormone III diol phosphate. (10S)-Juvenile hormone III diol + ATP <=> (10S)-Juvenile hormone III diol phosphate + ADP (R08154). Catalysed by juvenile hormone diol kinase: Jhdk (114247352).
Ecdysone => 3-Dehydroecdysone. Ecdysone + Oxygen <=> 3-Dehydroecdysone + Hydrogen peroxide (R02373, EC 1.1.3.16). Catalysed by ecdysone oxidase: 114244664.
20-Hydroxyecdysone <=> 20,26-Dihydroxyecdysone (R08143, EC 1.14.-.-). Catalysed by 26-hydroxylase: Cyp18a1 (114251016).
Cholesterol => 7-Dehydrocholesterol. Cholesterol + Oxygen + NADH + H+ <=> 7-Dehydrocholesterol + NAD+ + 2 H2O (R11007, EC 1.14.19.21). Catalysed by cholesterol 7-desaturase: nvd (114251510).
7-Dehydrocholesterol <=> 14alpha-Hydroxy-5beta-cholest-7-ene-3,6-dione (R08132). Catalysed by cytochrome P450 family 307 subfamily A: Cyp307a1 (114251504).
14alpha-Hydroxy-5beta-cholest-7-ene-3,6-dione <=> 2,22-Dideoxy-3-dehydroecdysone (R08136, EC 1.14.-.-). Catalysed by ecdysteroid 25-hydroxylase: phtm.
2,22-Dideoxy-3-dehydroecdysone => 3-Dehydro-2-deoxyecdysone. 2,22-Dideoxy-3-dehydroecdysone + Oxygen + 2 Reduced adrenal ferredoxin + 2 H+ <=> 3-Dehydro-2-deoxyecdysone + 2 Oxidized adrenal ferredoxin + H2O (R08138, EC 1.14.15.44). Catalysed by 3-dehydro-2,22-dideoxyecdysone 22-hydroxylase: dib.
3-Dehydro-2-deoxyecdysone <=> 3-Dehydroecdysone (R08139, EC 1.14.-.-). Catalysed by ecdysteroid 2-hydroxylase: sad.
Cholesterol => 7-Dehydrocholesterol. Cholesterol + Oxygen + NADPH + H+ <=> 7-Dehydrocholesterol + NADP+ + 2 H2O (R11008, EC 1.14.19.21). Catalysed by cholesterol 7-desaturase: nvd.

[Modules complete in this genome]
Molting hormone biosynthesis, insects, 2,22,25-trideoxyecdysone => ecdysone => 20-hydroxyecdysone (M01013)
Juvenile hormone biosynthesis, insects, farnesyl-PP => juvenile hormone III (M01047)
